LPS O-antigen biosynthesis in Oceanisphaera psychrotolerans

Class: Bacterial outer membrane biogenesis. Proteins placed by automatic annotation (unreviewed entries).

Member: dTDP-4-dehydrorhamnose reductase (EC 1.1.1.133). Genes: BFR47_15935 (A0A1J4QFE5)
  dTDP-beta-L-rhamnose + NADP(+) = dTDP-4-dehydro-beta-L-rhamnose + NADPH + H(+) [RHEA:21796]
